# Protein modification > phosphorylation > protein serine/threonine phosphatase superfamily > PPP Fe-Zn-dependent phosphatase families > PP2A-class  phosphatase complexes > scaffold component A

Organism: Oryza sativa ssp. indica
Source: MapMan bin assignment (PLAZA 5.0)

Genes assigned to this bin (1):
- OsR498G0916826000.01

Identifier: 18.4.25.1.2.1
Parent bin: Protein modification > phosphorylation > protein serine/threonine phosphatase superfamily > PPP Fe-Zn-dependent phosphatase families > PP2A-class  phosphatase complexes
